Naphthalene degradation - Sphingobium yanoikuyae
KEGG pathway sya00626
Organism: Sphingobium yanoikuyae (Prokaryotes > Bacteria > Alphaproteobacteria > Sphingobium)
The steps and any description are KEGG's general ones. This genome's genes are matched to them by orthology.
Class: Metabolism > Xenobiotics biodegradation and metabolism

## Reactions
1-Hydroxymethylnaphthalene => 1-Naphthaldehyde. 1-Hydroxymethylnaphthalene + NAD+ <=> 1-Naphthaldehyde + NADH + H+ (R06917, EC 1.1.1.1). Catalysed by S-(hydroxymethyl)glutathione dehydrogenase / alcohol dehydrogenase: A6768_05580, A6768_08290; alcohol dehydrogenase, propanol-preferring: A6768_17370.
(2-Naphthyl)methanol => 2-Naphthaldehyde. (2-Naphthyl)methanol + NAD+ <=> 2-Naphthaldehyde + NADH + H+ (R06927, EC 1.1.1.1). Catalysed by S-(hydroxymethyl)glutathione dehydrogenase / alcohol dehydrogenase: A6768_05580, A6768_08290; alcohol dehydrogenase, propanol-preferring: A6768_17370.
